Glycerolipid metabolism in Mycobacterium simulans
Subsystem of 627089.4 (emmamglass/ProbioticsAndWomensHealth), a genome-scale metabolic model of Mycobacterium simulans. It holds 9 reactions and 57 genes.
The model file names no subsystems; reactions are grouped by the subsystem or pathway that their identifiers have in BiGG, VMH, KEGG or MetaCyc, so a group may be only a fragment of its pathway.
Gene identifiers with a prefix, such as mkn:MKAN_22530, appear to be sequence matches in KEGG and can belong to other species.

1. Triacylglycerol acylhydrolase, EC 3.1.1.3
   Triglyceride + H2O <-> 1,2-Diacyl-sn-glycerol + Fatty acid + H+  (cytosol)
   Genes: mkn:MKAN_22530 or rhs:A3Q41_01124 or mcx:BN42_41114 or mab:MAB_4351 or mcz:BN45_60087 or mli:MULP_01676 or mmi:MMAR_1547 or mkn:MKAN_11045 or mtu:Rv3097c or mcx:BN42_41116 or mcz:BN45_60086 or mkn:MKAN_22565 or span:AWL63_02100 or mmae:MMARE11_14600

2. D-Glyceraldehyde:Nad+ Oxidoreductase, EC 1.2.1.3
   D-Glyceraldehyde + H2O + NAD -> Glycerate + NADH + 2 H+  (cytosol)
   Genes: mmi:MMAR_4322 or mkn:MKAN_16665 or mit:OCO_12500 or mkn:MKAN_20970 or pspw:BJG93_18705 or mkn:MKAN_09825 or mhad:B586_01640 or mkn:MKAN_11260 or mrh:MycrhN_2723 or mkn:MKAN_05790

3. Acyl-Coa:1,2-Diacyl-Sn-Glycerol O-Acyltransferase, EC 2.3.1.20
   CoA + Triglyceride <-> Acyl-CoA + 1,2-Diacyl-sn-glycerol  (cytosol)
   Genes: mkn:MKAN_14190 or mfj:MFLOJ_19790 or mkn:MKAN_16620 or mcz:BN45_50014 or mtx:M943_17395 or mrh:MycrhN_0995 or mgi:Mflv_3241 or mkn:MKAN_13680 or mkn:MKAN_09020 or afw:Anae109_2843 or mkn:MKAN_03100 or msa:Mycsm_03380 or mmae:MMARE11_37190 or mkn:MKAN_21475 or mkn:MKAN_15880 or mkn:MKAN_12945 or rhs:A3Q41_00978 or mcz:BN45_20187 or mkn:MKAN_00750 or mtc:MT1468 or mrh:MycrhN_6110 or euz:DVS28_a1954

4. ATP:1,2-diacylglycerol 3-phosphotransferase, EC 2.7.1.107
   1,2-Diacyl-sn-glycerol + ATP <-> 1,2-diacyl-sn-glycerol 3-phosphate + ADP + H+  (cytosol)
   Genes: mkn:MKAN_03390 or bcn:Bcen_1660 or acp:A2cp1_3831 or kan:IMCC3317_15040

5. Diacylglycerol Acylhydrolase, EC 3.1.1.3, 3.1.1.79
   H2O + 1,2-Diacyl-sn-glycerol <-> Carboxylic acid + Glyceride + H+  (cytosol)
   Genes: mkn:MKAN_22530 or rhs:A3Q41_01124 or mcx:BN42_41114 or mab:MAB_4351 or mcz:BN45_60087 or mli:MULP_01676 or mmi:MMAR_1547 or mkn:MKAN_11045 or mtu:Rv3097c or mcx:BN42_41116 or mcz:BN45_60086 or mkn:MKAN_22565 or span:AWL63_02100 or mmae:MMARE11_14600

6. Monoacylglycerol Acylhydrolase, EC 3.1.1.23, 3.1.1.79
   H2O + Glyceride <-> Glycerol + Carboxylic acid + H+  (cytosol)
   Genes: nno:NONO_c30770 or hoh:Hoch_1698 or rhw:BFN03_00240

7. ATP:glycerol 3-phosphotransferase, EC 2.7.1.30
   ATP + Glycerol <-> ADP + H+ + Glycerol-3-phosphate  (cytosol)
   Genes: mmi:MMAR_5208

8. Sn-Glycerol-3-Phosphate Phosphohydrolase, EC 3.1.3.21
   Glycerol-3-phosphate + H2O -> Glycerol + Phosphate  (cytosol)
   Genes: mhib:MHIB_13000 or mcv:BN43_30812

9. UDPglucose:1,2-diacylglycerol 3-D-glucosyltransferase, EC 2.4.1.157, 2.4.1.336
   UDP-glucose + 1,2-Diacyl-sn-glycerol <-> Glcbeta1->3acyl2Gro + UDP  (cytosol)
   Genes: stri:C7M71_001420